Predicted complex AMY2A-GBE1-GYG1-GYS1 and others
Organism: Homo sapiens
Complex Portal accession: CPX-22047

Components:
- AMY2A (Pancreatic alpha-amylase, UniProt P04746)
- GYS1 (Glycogen [starch] synthase, muscle, UniProt P13807)
- GYG1 (Glycogenin-1, UniProt P46976)
- GBE1 (1,4-alpha-glucan-branching enzyme, UniProt Q04446)
- PPP1R3B (Protein phosphatase 1 regulatory subunit 3B, UniProt Q86XI6)

hu.MAP: huMAP3_06806.1
Evidence: machine learning method evidence used in automatic assertion (ECO:0008004)